Fatty acid biosynthesis in Nocardia mangyaensis

Class: Lipid metabolism. Proteins placed by automatic annotation (unreviewed entries).

Member: beta-ketoacyl-[acyl-carrier-protein] synthase III (EC 2.3.1.180). Genes: fabH (BOX37_30280, A0A1J0VZL9)
  malonyl-[ACP] + acetyl-CoA + H(+) = 3-oxobutanoyl-[ACP] + CO2 + CoA [RHEA:12080]
Other members. Genes: acpP (BOX37_07845, A0A1J0VPF7), BOX37_10930 (A0A1J0VR04), BOX37_16585 (A0A1J0VTD6)
